L-methionine biosynthesis via salvage pathway in Loa loa

Class: Amino-acid biosynthesis. Proteins placed by automatic annotation (unreviewed entries).

Sub-pathway: S-methyl-5-thio-alpha-D-ribose 1-phosphate from S-methyl-5'-thioadenosine (phosphorylase route)
Step 1 of 1: S-methyl-5'-thioadenosine phosphorylase (EC 2.4.2.28). Genes: LOAG_01831 (A0A1I7VL65)
  S-methyl-5'-thioadenosine + phosphate = 5-(methylsulfanyl)-alpha-D-ribose 1-phosphate + adenine [RHEA:11852]
